A KEGG organism pathway
Organism: Fervidobacterium ngatamarikiense (Prokaryotes > Bacteria > Thermotogota > Fervidobacterium)
Derived from the reference map by orthology, which does not show that the pathway is active here.
Only part of this genome's gene assignments is listed here.

Interactions and regulation (reference wiring, genes placed by orthology):
* L-Valine/L-Leucine/L-Isoleucine is linked to the complex of livG/JM64_03470 [livG] + JM64_00595 [livK] (relation type not given).
* Chitobiose is linked to JM64_07970 [chiF] (relation type not given).
* Adenosine/Inosine/Uridine is linked to JM64_07625 [nupA] (relation type not given).

Genes:
* livG (JM64_00580): branched-chain amino acid transport system ATP-binding protein [K01995]
* JM64_03470: branched-chain amino acid transport system ATP-binding protein [K01995]
* livG (JM64_07295): branched-chain amino acid transport system ATP-binding protein [K01995]
* JM64_00595: branched-chain amino acid ABC transporter substrate-binding protein [K01999]
* JM64_07970: ABC transporter permease [K17245]
* JM64_04640: multidrug ABC transporter ATP-binding protein [K18888]
* JM64_07625: heme ABC transporter ATP-binding protein [K23537]

Name of this pathway: ABC transporters - Fervidobacterium ngatamarikiense
KEGG pathway fng02010
Class: Environmental Information Processing > Membrane transport

The ATP-binding cassette (ABC) transporters form one of the largest known protein families, and are widespread in bacteria, archaea, and eukaryotes. They couple ATP hydrolysis to active transport of a wide variety of substrates such as ions, sugars, lipids, sterols, peptides, proteins, and drugs. The structure of a prokaryotic ABC transporter usually consists of three components; typically two integral membrane proteins each having six transmembrane segments, two peripheral proteins that bind and hydrolyze ATP, and a periplasmic (or lipoprotein) substrate-binding protein. Many of the genes for the three components form operons as in fact observed in many bacterial and archaeal genomes. On the other hand, in a typical eukaryotic ABC transporter, the membrane spanning protein and the ATP-binding protein are fused, forming a multi-domain protein with the membrane-spanning domain (MSD) and the nucleotide-binding domain (NBD).
